Organism: Rattus norvegicus (translated from human by orthology)
Evidence: text mining, prediction, high-throughput screens or automatic expansion of pathway diagrams; not curated as such by hand

Text-mined or predicted regulation:
- Phosphorylation at Thr507 by Cdk2 [KEA; PMID 17570479]

Target: NP+001017374
Identifier: NP_001017374